Organism: Homo sapiens
Evidence: text mining, prediction, high-throughput screens or automatic expansion of pathway diagrams; not curated as such by hand

Text-mined or predicted regulation:
1. HNF1A (Hepatocyte nuclear factor 1-alpha) represses transcription of [this gene product] [GEREDB; PMID 10944108]
2. Transcription factors without a cited paper, each regulates transcription of [this gene product]: ATF1, ATF3, IRF2, MAFB, MAFF, MYOD1, NFE2, RBPJ, RELA, SRF, TFDP1, USF1, USF2 [ReMap, DoRothEA confidence D]; CEBPA [HOCOMOCO, PAZAR, DoRothEA confidence C]; E2F4, EGR1, ESR1, ETS1, FOS, FOXA1, FOXP1, GATA2, GATA3, HNF4A, SOX2, STAT1, TFAP2C [PAZAR, DoRothEA confidence D]; ESRRA [ARACNe-GTEx, ReMap, DoRothEA confidence C]; MITF [PAZAR, ReMap, DoRothEA confidence B]; TCF12, TCF4 [ENCODE-proximal]; TP53 [ARACNe-GTEx, PAZAR, DoRothEA confidence D]

Target: OGDH
Identifier: Q02218
Protein name: 2-oxoglutarate dehydrogenase complex component E1